Organism: Hapsidospora chrysogenum ATCC 11550. Proteins placed by automatic annotation (unreviewed entries).

Other members. Genes: ACRE_069330 (A0A086SZ02), ACRE_010020 (A0A086TFE5)

Pathway: protein neddylation (protein modification) in Hapsidospora chrysogenum ATCC 11550.
